Organism: Danio rerio

Inferred computationally, by protein orthology, from the curated human pathway; names of forms and residue numbers follow that pathway's proteins.

Steps:

Reaction 1: RUNX3 binds TEADs and YAP1
Reaction: TEAD1:YAP1 + RUNX3 → RUNX3:YAP1:TEAD1,TEAD4,(TEAD2,TEAD3)
Takes place in: nucleoplasm
Where:
  TEAD1:YAP1 = complex of YAP1, TEAD1
  RUNX3:YAP1:TEAD1,TEAD4,(TEAD2,TEAD3) = complex of TEAD1:YAP1, RUNX3
Evidence (PubMed): 26364597, 10228168
Follows, from another pathway: RUNX3 translocates to the nucleus

Members (3): A0A8M3B730, runx3, yap1

Name of the pathway: RUNX3 regulates YAP1-mediated transcription
Reactome R-DRE-8951671

Parent pathway: Transcriptional regulation by RUNX3

Evidence (PubMed): 26364597, 18579750, 10228168